RNA processing > RNA modification > mRNA methylation > adenosine N6-methylation > adenosine N6-methyltransferase complex > regulatory component FIP37
Zostera marina, MapMan bin assignment (PLAZA 5.0)

Identifier: 16.5.8.1.1.3
Parent bin: RNA processing > RNA modification > mRNA methylation > adenosine N6-methylation > adenosine N6-methyltransferase complex

Genes assigned to this bin (9):
- Zosma04g06060
- Zosma06g12910
- Zosma04g08880
- Zosma04g06080
- Zosma01g25880
- Zosma02g04030
- Zosma02g09190
- Zosma02g09200
- Zosma02g04020
